Roseitalea-porphyridii (paromita98/RECONSTRUCTION-OF-GENOME-SCALE-METABOLIC-MODEL): PWY2
Organism: Roseitalea porphyridii
3 reactions and 1 gene.

1. hydrogen-peroxide:hydrogen-peroxide oxidoreductase (rxn00006_c0), EC 1.11.1.6, 1.11.1.21
   2 H2O2 -> 2 H2O + O2  (cytosol)
   Genes: NZ_CP036532_1_1251777_1249612
   KEGG R00009; MetaNetX MNXR96455

2. methanol:hydrogen-peroxide oxidoreductase (rxn00427_c0), EC 1.11.1.6, 1.11.1.21
   H2O2 + Methanol -> 2 H2O + Formaldehyde  (cytosol)
   Genes: NZ_CP036532_1_1251777_1249612
   KEGG R00602; MetaNetX MNXR103159

3. Hydorogen-peroxide:hydrogen-peroxide oxidoreductase (rxn11962_c0), EC 1.11.1.6, 1.11.1.21
   4 O2 + 2 3-Hydroxyanthranilate -> 2 H+ + 2 H2O2 + 2 O2- + Cinnavalininate  (cytosol)
   Genes: NZ_CP036532_1_1251777_1249612